IL10RB
Organism: Ovis aries

Ligands in cell-cell communication lists:
- ENSOARG00020024634: listed by ConnectomeDB2025; inferred from the human pair; PMID 12469119
- ENSOARG00020030761: listed by ConnectomeDB2025; inferred from the human pair; PMID 12469119, 28329704
- IL10 (Interleukin-10): listed by ConnectomeDB2025; inferred from the human pair; PMID 9312047
- IL22: listed by ConnectomeDB2025; inferred from the human pair; PMID 10875937
- IL24: listed by ConnectomeDB2025; inferred from the human pair; PMID 20061404
- IL26: listed by ConnectomeDB2025; inferred from the human pair; PMID 14764663